A KEGG organism pathway
Organism: Paraburkholderia caffeinilytica (Prokaryotes > Bacteria > Betaproteobacteria > Paraburkholderia)
Derived from the reference map by orthology, which does not show that the pathway is active here.

Reactions:
L-Glutamate => 2-Oxoglutarate. L-Glutamate + NAD+ + H2O <=> 2-Oxoglutarate + Ammonia + NADH + H+ (R00243, EC 1.4.1.2). Catalysed by glutamate dehydrogenase: DSC91_000830.
Taurine => 5-L-Glutamyl-taurine. (5-L-Glutamyl)-peptide + Taurine <=> Peptide + 5-L-Glutamyl-taurine (R01687, EC 2.3.2.2). Catalysed by gamma-glutamyltranspeptidase / glutathione hydrolase: DSC91_000544.

The pathway described above: Taurine and hypotaurine metabolism - Paraburkholderia caffeinilytica
KEGG pathway pcaf00430
Class: Metabolism > Metabolism of other amino acids
